Type IV secretion system in Cohnella candidum 18JY8-7

Genome GCF_003713065.1 (Bacilli); 1 of 18 orthologous groups present.

- TraF, Type IV secretion/DNA transfer system protease TraF (COG4959): EAV92_RS09385 (WP_123040839.1, 190 aa)
Not found in this genome: VirB1 (COG6031), VirB2 (COG3838), VirB3 (COG3702), VirB4 (COG3451), VirB5 (COG6032), VirB6 (COG3704), VirB7 (COG6033), VirB8 (COG3736), VirB9 (COG3504), VirB10 (COG2948), VirB11 (COG0630), VirD2 (COG3843), VirD4 (COG3505), VirJ (COG3946), TrbD (COG5268), TrbF (COG3701), TrbL (COG3846)
